One subsystem of EMBL GEMs Actinoplanes awajinensis subsp mycoplanecinus NRRL B 16712, a genome-scale metabolic model of Actinoplanes awajinensis subsp mycoplanecinus NRRL B 16712: 8 reactions and 10 genes.
The model file names no subsystems; reactions are grouped by the subsystem or pathway that their identifiers have in BiGG, VMH, KEGG or MetaCyc, so a group may be only a fragment of its pathway.

reaction | equation | compartment | EC | gene rule | PMID
Isocitrate lyase | Isocitrate -> Glyoxylate + Succinate | cytosol | 4.1.3.1 | WP_067688042.1 | -
Malate synthase | Acetyl-CoA + Glyoxylate + H2O -> CoA + H+ + L-Malate | cytosol | 2.3.3.9 | WP_067693012.1 | -
Malic enzyme (NAD) | L-Malate + NAD+ -> CO2 + NADH + Pyruvate | cytosol | 1.1.1.39 | WP_067697319.1 | -
Malic enzyme (NADP) | L-Malate + NADP+ -> CO2 + NADPH + Pyruvate | cytosol | 1.1.1.40 | WP_067689381.1 or WP_067697319.1 | -
Inorganic diphosphatase | H2O + Diphosphate -> H+ + 2 Phosphate | cytosol | 3.6.1.1 | WP_067683759.1 or WP_067688700.1 or WP_067689088.1 or WP_067699110.1 | -
Inorganic triphosphatase | H2O + Inorganic triphosphate -> H+ + Phosphate + Diphosphate | cytosol | 3.6.1.25 | WP_067683759.1 or WP_067688700.1 | -
Phosphoenolpyruvate carboxylase | CO2 + H2O + Phosphoenolpyruvate -> H+ + Oxaloacetate + Phosphate | cytosol | 4.1.1.31 | WP_067688662.1 | -
Phosphoenolpyruvate carboxykinase | ATP + Oxaloacetate -> ADP + CO2 + Phosphoenolpyruvate | cytosol | 4.1.1.49 | WP_067708159.1 | -

Genes: WP_067688042.1, WP_067693012.1, WP_067697319.1, WP_067689381.1, WP_067683759.1, WP_067688700.1, WP_067689088.1, WP_067699110.1, WP_067688662.1, WP_067708159.1

Subsystem: Anaplerotic Reactions